Organism: Secale cereale
Source: MapMan bin assignment (PLAZA 5.0)

Genes assigned to this bin (2):
- GWHGASIY007775
- GWHGASIY016194

MapMan bin: Lipid metabolism > lipid degradation > sphingolipid degradation > sphingosine kinase
Identifier: 5.7.5.3
Parent bin: Lipid metabolism > lipid degradation > sphingolipid degradation
